A KEGG organism pathway
Organism: Acetobacter orientalis (Prokaryotes > Bacteria > Alphaproteobacteria > Acetobacter)
Genes are placed on KEGG's reference pathway by orthology. The organism may not use every step.

[Genes]
- AcetOri_orf00489: secretion protein [K12340]
- AcetOri_orf02757: transporter [K12340]
- AcetOri_orf03517: HlyD family type I secretion periplasmic adaptor subunit [K11003]
- AcetOri_orf03515: ABC transporter [K11004]
- AcetOri_orf00162: protein-export membrane protein SecF [K03074]
- AcetOri_orf03287: preprotein translocase subunit SecE [K03073]
- AcetOri_orf00462: preprotein translocase subunit SecG [K03075]
- AcetOri_orf05037: preprotein translocase subunit SecY [K03076]
- AcetOri_orf01318: preprotein translocase subunit YajC [K03210]
- AcetOri_orf01715: membrane protein insertase YidC [K03217]
- AcetOri_orf02953: preprotein translocase subunit SecA [K03070; EC 7.4.2.8]
- AcetOri_orf03483: signal recognition particle-docking protein FtsY [K03110]
- AcetOri_orf01422: protein export cytoplasm chaperone protein [K03071]
- AcetOri_orf04088: preprotein translocase subunit SecB [K03071]
- AcetOri_orf01156: signal recognition particle protein [K03106; EC 3.6.5.4]
- AcetOri_orf01579: preprotein translocase subunit TatA [K03116]
- AcetOri_orf01869: Sec-independent protein translocase TatB [K03117]
- AcetOri_orf01866: preprotein translocase subunit TatC [K03118]
- AcetOri_orf00278p: type II secretory pathway

Name of this pathway: Bacterial secretion system - Acetobacter orientalis
KEGG pathway aot03070
Class: Environmental Information Processing > Membrane transport
